3-deoxy-D-manno-octulosonate biosynthesis in Bradyrhizobium shewense

Class: Carbohydrate biosynthesis. Proteins placed by automatic annotation (unreviewed entries).

Sub-pathway: 3-deoxy-D-manno-octulosonate from D-ribulose 5-phosphate
Step 2 of 3: 3-deoxy-8-phosphooctulonate synthase (EC 2.5.1.55). Genes: kdsA (GA0061098_102535, A0A1C3XPU8)
  D-arabinose 5-phosphate + phosphoenolpyruvate + H2O = 3-deoxy-alpha-D-manno-2-octulosonate-8-phosphate + phosphate [RHEA:14053]
